Glycerophospholipid metabolism in unclassified Clostridiales 5 (metagenomic species pangenome msp_0931)
Subsystem of Gut microbiome atlas model msp_0931, a genome-scale metabolic model of unclassified Clostridiales 5 (metagenomic species pangenome msp_0931). It holds 8 reactions.
The model file names no subsystems; reactions are grouped by the subsystem or pathway that their identifiers have in BiGG, VMH, KEGG or MetaCyc, so a group may be only a fragment of its pathway.

1. sn-Glycerol-3-phosphate:NAD+ 2-oxidoreductase (rxn00611), EC 1.1.1.8, 1.1.1.94, 1.1.1.261
   NADH + H+ + Glycerone-phosphate => NAD + Glycerol-3-phosphate  (cytosol)

2. CTP:sn-glycerol-3-phosphate cytidylyltransferase (rxn00621), EC 2.7.7.39
   CTP + Glycerol-3-phosphate <=> PPi + CDPglycerol  (cytosol)

3. CTP:phosphatidate cytidyltransferase (rxn06043), EC 2.7.7.41
   CTP + 1,2-diacyl-sn-glycerol 3-phosphate <=> PPi + CDP-diacylglycerol  (cytosol)

4. rxn06081, EC 2.7.8.-
   CDP-diacylglycerol + Phosphatidylglycerol => CMP + Cardiolipin  (cytosol)

5. cardiolipin synthase (rxn07267), EC 2.7.8.-
   2 Phosphatidylglycerol <=> Glycerol + Cardiolipin  (cytosol)

6. S-Adenosyl-L-methionine:phosphatidyl-N-methylethanolamine (rxn05970), EC 2.1.1.71
   S-Adenosyl-homocysteine + H+ + Lecithin => S-Adenosyl-L-methionine + Phosphatidyl-N-dimethylethanolamine  (cytosol)

7. S-Adenosyl-L-methionine:phosphatidylethanolamine N-methyltransferase (rxn06091), EC 2.1.1.17
   S-Adenosyl-L-methionine + Phosphatidylethanolamine => S-Adenosyl-homocysteine + H+ + Phosphatidyl-N-methylethanolamine  (cytosol)

8. S-Adenosyl-L-methionine:phosphatidyl-N-methylethanolamine (rxn06376), EC 2.1.1.71
   S-Adenosyl-L-methionine + Phosphatidyl-N-methylethanolamine <=> S-Adenosyl-homocysteine + Phosphatidyl-N-dimethylethanolamine  (cytosol)